Selenocysteinyl-tRNA(Sec) biosynthesis in Arcobacter nitrofigilis DSM 7299

Class: Aminoacyl-tRNA biosynthesis. Proteins placed by automatic annotation (unreviewed entries).

Sub-pathway: L-seryl-tRNA(Sec) from L-serine and tRNA(Sec)
Step 1 of 1: serine--tRNA ligase (EC 6.1.1.11). Genes: serS (Arnit_0571, D5UZJ9)
  tRNA(Ser) + L-serine + ATP = L-seryl-tRNA(Ser) + AMP + diphosphate + H(+) [RHEA:12292]
  tRNA(Sec) + L-serine + ATP = L-seryl-tRNA(Sec) + AMP + diphosphate + H(+) [RHEA:42580]

Sub-pathway: selenocysteinyl-tRNA(Sec) from L-seryl-tRNA(Sec) (bacterial route)
Step 1 of 1: L-seryl-tRNA(Sec) selenium transferase (EC 2.9.1.1). Genes: selA (Arnit_0987, D5V369)
  L-seryl-tRNA(Sec) + selenophosphate + H(+) = L-selenocysteinyl-tRNA(Sec) + phosphate [RHEA:22728]
